Pantothenate and CoA Biosynthesis (SMP0318920, PW324588)

Organism: Providencia stuartii ATCC 25827
Category: Metabolite Pathway / Metabolic
Propagated by homology from SMP0000848

Reactions among these elements
1. 4'-phosphopantetheine + Adenosine triphosphate + Hydrogen Ion => Pyrophosphate + Dephospho-CoA; enzyme: phosphopantetheine adenylyltransferase
2. Dephospho-CoA + Adenosine triphosphate => Hydrogen Ion + Adenosine diphosphate + Coenzyme A; enzyme: dephospho-CoA kinase
3. L-Aspartic acid + Hydrogen Ion => Carbon dioxide + β-alanine; enzyme: aspartate 1-decarboxylase
4. β-Alanine + Adenosine triphosphate => Adenosine monophosphate + Pyrophosphate + Hydrogen Ion; enzyme: pantothenate synthetase
5. α-Ketoisovaleric acid + 5,10-Methylene-THF + Water => Tetrahydrofolic acid + 2-dehydropantoate; enzyme: 3-methyl-2-oxobutanoate hydroxymethyltransferase
6. 2-dehydropantoate + NADPH + Hydrogen Ion => NADP + (R)-pantoate; enzyme: 2-dehydropantoate 2-reductase
7. β-Alanine + Adenosine triphosphate + (R)-pantoate => Adenosine monophosphate + Pyrophosphate + Hydrogen Ion + Pantothenic acid; enzyme: pantothenate synthetase

Compounds and other labels in the diagram
(R)-pantoate; 2'-(5-Triphosphoribosyl)-3'-dephospho-CoA; 2,3-Dihydroxyisovaleric acid; 2-dehydropantoate; 4'-phosphopantetheine; 4'-Phosphopantothenoylcysteine; 5,10-Methylene-THF; Adenine; Adenosine diphosphate; Adenosine monophosphate; Adenosine triphosphate; Aspartate; Carbon dioxide; Coenzyme A; Cytidine monophosphate; Cytidine triphosphate; D-4'-Phosphopantothenate; Dephospho-CoA; Hydrogen Ion; L-Aspartic acid; L-Cysteine; NADP; NADPH; Pantothenic acid; Pyrophosphate; Tetrahydrofolic acid; Water; α-Ketoisovaleric acid; β-Alanine

Summary
The CoA biosynthesis requires compounds from two other pathways: aspartate metabolism and valine biosynthesis. It requires a Beta-Alanine and R-pantoate. The compound (R)-pantoate is generated in two reactions, as shown by the interaction of alpha-ketoisovaleric acid, 5,10 methylene-THF and water through a 3-methyl-2-oxobutanoate hydroxymethyltransferase resulting in a tetrahydrofolic acid and a 2-dehydropantoate. 2-dehydropantoate interacts with hydrogen through a NADPH driven acetohydroxy acid isomeroreductase resulting in the release of NADP and R-pantoate. On the other hand L-aspartic acid interacts with a hydrogen ion and gets decarboxylated through an Aspartate 1- decarboxylase resulting in a carbon dioxide and a Beta-alanine. Beta-alanine and R-pantoate interact with an ATP driven pantothenate synthetase resulting in pyrophosphate, AMP, hydrogen ion and pantothenic acid. Pantothenic acid is phosphorylated through a ATP-driven pantothenate kinase resulting in a ADP, a hydrogen ion and D-4'-Phosphopantothenate. The latter interacts with a CTP and a L-cysteine resulting in a fused 4'phosphopantothenoylcysteine decarboxylase and phosphopantothenoylcysteine synthetase resulting in a hydrogen ion, a pyrophosphate, a CMP and 4-phosphopantothenoylcysteine. The latter compound interacts with a hydrogen ion through a fused 4'-phosphopantothenoylcysteine decarboxylase and phosphopantothenoylcysteine synthetase resulting in the release of carbon dioxide and 4-phosphopantetheine. 4-phosphopantetheine reacts with ATP, hydrogen ion and an phosphopantetheine adenylyltransferase resulting in a release of pyrophosphate, and dephospho-CoA. Dephospho-CoA reacts with an ATP driven dephospho-CoA kinase resulting in a ADP , a hydrogen ion and a Coenzyme A. Dephospho-CoA also reacts with 2-(5''-triphosphoribosyl)-3'-dephosphocoenzyme-A synthase (citG) to form both adenine and 2'-(5-Triphosphoribosyl)-3'-dephospho-CoA. In this pathway, all enzymes are essential for the cell growth. Biosynthetic pathway for producing CoA is same for most organisms (with exception of differences in the functionality of involved enzymes). In plants, every step is catalyzed by monofunctional enzymes instead of biofunctional enzymes.